Fatty acid biosynthesis in Cyphomyrmex costatus

Class: Lipid metabolism. Proteins placed by automatic annotation (unreviewed entries).

Member: 3-hydroxyacyl-[acyl-carrier-protein] dehydratase (EC 4.2.1.59); 3-oxoacyl-[acyl-carrier-protein] reductase (EC 1.1.1.100); beta-ketoacyl-[acyl-carrier-protein] synthase I (EC 2.3.1.41); enoyl-[acyl-carrier-protein] reductase (NADPH, Re-specific) (EC 1.3.1.39); enoyl-[acyl-carrier-protein] reductase (EC 1.3.1.104); oleoyl-[acyl-carrier-protein] hydrolase (EC 3.1.2.14); [acyl-carrier-protein] S-acetyltransferase (EC 2.3.1.38). Genes: ALC62_07321 (A0A195CP13)
  a (3R)-hydroxyacyl-[ACP] = a (2E)-enoyl-[ACP] + H2O [RHEA:13097]
  (3R)-hydroxydecanoyl-[ACP] = (2E)-decenoyl-[ACP] + H2O [RHEA:41860]
  a (3R)-hydroxyacyl-[ACP] + NADP(+) = a 3-oxoacyl-[ACP] + NADPH + H(+) [RHEA:17397]
  a fatty acyl-[ACP] + malonyl-[ACP] + H(+) = a 3-oxoacyl-[ACP] + holo-[ACP] + CO2 [RHEA:22836]
  dodecanoyl-[ACP] + malonyl-[ACP] + H(+) = 3-oxotetradecanoyl-[ACP] + holo-[ACP] + CO2 [RHEA:41884]
  octanoyl-[ACP] + malonyl-[ACP] + H(+) = 3-oxodecanoyl-[ACP] + holo-[ACP] + CO2 [RHEA:41852]
  hexanoyl-[ACP] + malonyl-[ACP] + H(+) = 3-oxooctanoyl-[ACP] + holo-[ACP] + CO2 [RHEA:41836]
  decanoyl-[ACP] + malonyl-[ACP] + H(+) = 3-oxododecanoyl-[ACP] + holo-[ACP] + CO2 [RHEA:41868]
  tetradecanoyl-[ACP] + malonyl-[ACP] + H(+) = 3-oxohexadecanoyl-[ACP] + holo-[ACP] + CO2 [RHEA:41900]
  butanoyl-[ACP] + malonyl-[ACP] + H(+) = 3-oxohexanoyl-[ACP] + holo-[ACP] + CO2 [RHEA:41820]
  a 2,3-saturated acyl-[ACP] + NADP(+) = a (2E)-enoyl-[ACP] + NADPH + H(+) [RHEA:22564]
  (3R)-hydroxyhexadecanoyl-[ACP] = (2E)-hexadecenoyl-[ACP] + H2O [RHEA:41908]
  3-oxohexadecanoyl-[ACP] + NADPH + H(+) = (3R)-hydroxyhexadecanoyl-[ACP] + NADP(+) [RHEA:41904]
  (3R)-hydroxyoctanoyl-[ACP] = (2E)-octenoyl-[ACP] + H2O [RHEA:41844]
  3-oxooctanoyl-[ACP] + NADPH + H(+) = (3R)-hydroxyoctanoyl-[ACP] + NADP(+) [RHEA:41840]
  (3R)-hydroxydodecanoyl-[ACP] = (2E)-dodecenoyl-[ACP] + H2O [RHEA:41876]
  (3R)-hydroxybutanoyl-[ACP] = (2E)-butenoyl-[ACP] + H2O [RHEA:41808]
  3-oxohexanoyl-[ACP] + NADPH + H(+) = (3R)-hydroxyhexanoyl-[ACP] + NADP(+) [RHEA:41824]
  hexadecanoyl-[ACP] + malonyl-[ACP] + H(+) = 3-oxooctadecanoyl-[ACP] + holo-[ACP] + CO2 [RHEA:41916]
  3-oxobutanoyl-[ACP] + NADPH + H(+) = (3R)-hydroxybutanoyl-[ACP] + NADP(+) [RHEA:41804]
  (3R)-hydroxyhexanoyl-[ACP] = (2E)-hexenoyl-[ACP] + H2O [RHEA:41828]
  3-oxodecanoyl-[ACP] + NADPH + H(+) = (3R)-hydroxydecanoyl-[ACP] + NADP(+) [RHEA:41856]
  (2E)-butenoyl-[ACP] + NADPH + H(+) = butanoyl-[ACP] + NADP(+) [RHEA:41812]
  (3R)-hydroxytetradecanoyl-[ACP] = (2E)-tetradecenoyl-[ACP] + H2O [RHEA:41892]
  tetradecanoyl-[ACP] + H2O = tetradecanoate + holo-[ACP] + H(+) [RHEA:30123]
  (2E)-decenoyl-[ACP] + NADPH + H(+) = decanoyl-[ACP] + NADP(+) [RHEA:41864]
  (2E)-dodecenoyl-[ACP] + NADPH + H(+) = dodecanoyl-[ACP] + NADP(+) [RHEA:41880]
  3-oxododecanoyl-[ACP] + NADPH + H(+) = (3R)-hydroxydodecanoyl-[ACP] + NADP(+) [RHEA:41872]
  (2E)-octenoyl-[ACP] + NADPH + H(+) = octanoyl-[ACP] + NADP(+) [RHEA:41848]
  (3R)-hydroxyoctadecanoyl-[ACP] = (2E)-octadecenoyl-[ACP] + H2O [RHEA:41924]
  acetyl-[ACP] + malonyl-[ACP] + H(+) = 3-oxobutanoyl-[ACP] + holo-[ACP] + CO2 [RHEA:41800]
  3-oxotetradecanoyl-[ACP] + NADPH + H(+) = (3R)-hydroxytetradecanoyl-[ACP] + NADP(+) [RHEA:41888]
  (2E)-octadecenoyl-[ACP] + NADPH + H(+) = octadecanoyl-[ACP] + NADP(+) [RHEA:41928]
  (2E)-tetradecenoyl-[ACP] + NADPH + H(+) = tetradecanoyl-[ACP] + NADP(+) [RHEA:41896]
  (2E)-hexenoyl-[ACP] + NADPH + H(+) = hexanoyl-[ACP] + NADP(+) [RHEA:41832]
  (2E)-hexadecenoyl-[ACP] + NADPH + H(+) = hexadecanoyl-[ACP] + NADP(+) [RHEA:41912]
  3-oxooctadecanoyl-[ACP] + NADPH + H(+) = (3R)-hydroxyoctadecanoyl-[ACP] + NADP(+) [RHEA:41920]
  holo-[ACP] + acetyl-CoA = acetyl-[ACP] + CoA [RHEA:41788]
  hexadecanoyl-[ACP] + H2O = hexadecanoate + holo-[ACP] + H(+) [RHEA:41932]
Member: 3-hydroxyacyl-[acyl-carrier-protein] dehydratase (EC 4.2.1.59); 3-oxoacyl-[acyl-carrier-protein] reductase (EC 1.1.1.100); beta-ketoacyl-[acyl-carrier-protein] synthase I (EC 2.3.1.41); enoyl-[acyl-carrier-protein] reductase (NADPH, Re-specific) (EC 1.3.1.39); enoyl-[acyl-carrier-protein] reductase (EC 1.3.1.104); oleoyl-[acyl-carrier-protein] hydrolase (EC 3.1.2.14); [acyl-carrier-protein] S-acetyltransferase (EC 2.3.1.38). Genes: ALC62_08320 (A0A195CLZ5)
  a (3R)-hydroxyacyl-[ACP] = a (2E)-enoyl-[ACP] + H2O [RHEA:13097]
  (3R)-hydroxydecanoyl-[ACP] = (2E)-decenoyl-[ACP] + H2O [RHEA:41860]
  a (3R)-hydroxyacyl-[ACP] + NADP(+) = a 3-oxoacyl-[ACP] + NADPH + H(+) [RHEA:17397]
  a fatty acyl-[ACP] + malonyl-[ACP] + H(+) = a 3-oxoacyl-[ACP] + holo-[ACP] + CO2 [RHEA:22836]
  dodecanoyl-[ACP] + malonyl-[ACP] + H(+) = 3-oxotetradecanoyl-[ACP] + holo-[ACP] + CO2 [RHEA:41884]
  octanoyl-[ACP] + malonyl-[ACP] + H(+) = 3-oxodecanoyl-[ACP] + holo-[ACP] + CO2 [RHEA:41852]
  hexanoyl-[ACP] + malonyl-[ACP] + H(+) = 3-oxooctanoyl-[ACP] + holo-[ACP] + CO2 [RHEA:41836]
  tetradecanoyl-[ACP] + malonyl-[ACP] + H(+) = 3-oxohexadecanoyl-[ACP] + holo-[ACP] + CO2 [RHEA:41900]
  decanoyl-[ACP] + malonyl-[ACP] + H(+) = 3-oxododecanoyl-[ACP] + holo-[ACP] + CO2 [RHEA:41868]
  butanoyl-[ACP] + malonyl-[ACP] + H(+) = 3-oxohexanoyl-[ACP] + holo-[ACP] + CO2 [RHEA:41820]
  a 2,3-saturated acyl-[ACP] + NADP(+) = a (2E)-enoyl-[ACP] + NADPH + H(+) [RHEA:22564]
  (3R)-hydroxyhexadecanoyl-[ACP] = (2E)-hexadecenoyl-[ACP] + H2O [RHEA:41908]
  3-oxobutanoyl-[ACP] + NADPH + H(+) = (3R)-hydroxybutanoyl-[ACP] + NADP(+) [RHEA:41804]
  3-oxohexadecanoyl-[ACP] + NADPH + H(+) = (3R)-hydroxyhexadecanoyl-[ACP] + NADP(+) [RHEA:41904]
  (2E)-butenoyl-[ACP] + NADPH + H(+) = butanoyl-[ACP] + NADP(+) [RHEA:41812]
  (3R)-hydroxydodecanoyl-[ACP] = (2E)-dodecenoyl-[ACP] + H2O [RHEA:41876]
  (3R)-hydroxybutanoyl-[ACP] = (2E)-butenoyl-[ACP] + H2O [RHEA:41808]
  (3R)-hydroxyhexanoyl-[ACP] = (2E)-hexenoyl-[ACP] + H2O [RHEA:41828]
  3-oxodecanoyl-[ACP] + NADPH + H(+) = (3R)-hydroxydecanoyl-[ACP] + NADP(+) [RHEA:41856]
  3-oxooctanoyl-[ACP] + NADPH + H(+) = (3R)-hydroxyoctanoyl-[ACP] + NADP(+) [RHEA:41840]
  (3R)-hydroxyoctanoyl-[ACP] = (2E)-octenoyl-[ACP] + H2O [RHEA:41844]
  (3R)-hydroxytetradecanoyl-[ACP] = (2E)-tetradecenoyl-[ACP] + H2O [RHEA:41892]
  3-oxohexanoyl-[ACP] + NADPH + H(+) = (3R)-hydroxyhexanoyl-[ACP] + NADP(+) [RHEA:41824]
  hexadecanoyl-[ACP] + malonyl-[ACP] + H(+) = 3-oxooctadecanoyl-[ACP] + holo-[ACP] + CO2 [RHEA:41916]
  tetradecanoyl-[ACP] + H2O = tetradecanoate + holo-[ACP] + H(+) [RHEA:30123]
  (2E)-octenoyl-[ACP] + NADPH + H(+) = octanoyl-[ACP] + NADP(+) [RHEA:41848]
  (3R)-hydroxyoctadecanoyl-[ACP] = (2E)-octadecenoyl-[ACP] + H2O [RHEA:41924]
  acetyl-[ACP] + malonyl-[ACP] + H(+) = 3-oxobutanoyl-[ACP] + holo-[ACP] + CO2 [RHEA:41800]
  3-oxotetradecanoyl-[ACP] + NADPH + H(+) = (3R)-hydroxytetradecanoyl-[ACP] + NADP(+) [RHEA:41888]
  (2E)-tetradecenoyl-[ACP] + NADPH + H(+) = tetradecanoyl-[ACP] + NADP(+) [RHEA:41896]
  3-oxododecanoyl-[ACP] + NADPH + H(+) = (3R)-hydroxydodecanoyl-[ACP] + NADP(+) [RHEA:41872]
  (2E)-octadecenoyl-[ACP] + NADPH + H(+) = octadecanoyl-[ACP] + NADP(+) [RHEA:41928]
  holo-[ACP] + acetyl-CoA = acetyl-[ACP] + CoA [RHEA:41788]
  hexadecanoyl-[ACP] + H2O = hexadecanoate + holo-[ACP] + H(+) [RHEA:41932]
  3-oxooctadecanoyl-[ACP] + NADPH + H(+) = (3R)-hydroxyoctadecanoyl-[ACP] + NADP(+) [RHEA:41920]
  (2E)-hexenoyl-[ACP] + NADPH + H(+) = hexanoyl-[ACP] + NADP(+) [RHEA:41832]
  (2E)-hexadecenoyl-[ACP] + NADPH + H(+) = hexadecanoyl-[ACP] + NADP(+) [RHEA:41912]
  (2E)-decenoyl-[ACP] + NADPH + H(+) = decanoyl-[ACP] + NADP(+) [RHEA:41864]
  (2E)-dodecenoyl-[ACP] + NADPH + H(+) = dodecanoyl-[ACP] + NADP(+) [RHEA:41880]
Member: very-long-chain (3R)-3-hydroxyacyl-CoA dehydratase (EC 4.2.1.134). Genes: ALC62_09269 (A0A151IFW3), ALC62_03395 (A0A195CYE2)
  a very-long-chain (3R)-3-hydroxyacyl-CoA = a very-long-chain (2E)-enoyl-CoA + H2O [RHEA:45812]
Other members. Genes: ALC62_12341 (A0A151IBD6)
